Biotin metabolism - Methylibium petroleiphilum
KEGG pathway mpt00780
Organism: Methylibium petroleiphilum (Prokaryotes > Bacteria > Betaproteobacteria > Methylibium)
Genes are placed on KEGG's reference pathway by orthology. The organism may not use every step.
Class: Metabolism > Metabolism of cofactors and vitamins

Biotin (vitamin H or vitamin B7) is the essential cofactor of biotin-dependent carboxylases, such as pyruvate carboxylase and acetyl-CoA carboxylase. Mammals cannot synthesize biotin, while in bacteria, fungi, and plants it is synthesized from pimelate thioester through different pathways. In E. coli and many organisms, pimelate thioester is derived from malonyl-ACP. The pathway starts with the methylation to malonyl-ACP methyl ester, followed by the fatty acid chain elongation cycle to form pimeloyl-ACP methyl ester, which is then demethylated to form pimeloyl-ACP. Pimeloyl-ACP is converted to biotin through the final four steps in the biotin bicyclic ring assembly, which are conserved among biotin-producing organisms. In B. subtilis, biotin is derived from pimeloyl-ACP formed by oxidative cleavage of long-chain acyl-ACPs. Some bacteria synthesize biotin from pimeloyl-CoA derived from pimelate. Biotin is covalently attached to biotin-dependent carboxylase by biotin protein ligase, also known as holocarboxylase synthase in mammals, to form an active holocarboxylase. After degradation of the biotinylated carboxylase into biocytin, it is further degraded by biotinidase to release free biotin, which is recycled in holocarboxylase synthesis. Biotin is catabolized by beta-oxidation of the valeric acid side chain or oxidation of sulfur in the heterocyclic ring.

Biotin biosynthesis, pimeloyl-ACP/CoA => biotin (module M00123, complete in this genome):
1. Pimeloyl-[acyl-carrier protein] => 8-Amino-7-oxononanoate. Pimeloyl-[acyl-carrier protein] + L-Alanine <=> 8-Amino-7-oxononanoate + Acyl-carrier protein + CO2 (R10124, EC 2.3.1.47). Catalysed by 8-amino-7-oxononanoate synthase: Mpe_A0530.
2. New starting compound: Pimeloyl-CoA => 8-Amino-7-oxononanoate. Pimeloyl-CoA + L-Alanine <=> 8-Amino-7-oxononanoate + CoA + CO2 (R03210, EC 2.3.1.47). Catalysed by 8-amino-7-oxononanoate synthase: Mpe_A0530.
3. 8-Amino-7-oxononanoate => 7,8-Diaminononanoate. S-Adenosyl-L-methionine + 8-Amino-7-oxononanoate <=> S-Adenosyl-4-methylthio-2-oxobutanoate + 7,8-Diaminononanoate (R03231, EC 2.6.1.62). Catalysed by adenosylmethionine---8-amino-7-oxononanoate aminotransferase: Mpe_A0528.
4. 7,8-Diaminononanoate => Dethiobiotin. ATP + 7,8-Diaminononanoate + CO2 <=> ADP + Orthophosphate + Dethiobiotin (R03182, EC 6.3.3.3). Catalysed by dethiobiotin synthetase: Mpe_A0529.
5. Dethiobiotin => Biotin. Dethiobiotin + Sulfur donor + 2 S-Adenosyl-L-methionine + 2 e- + 2 H+ <=> Biotin + 2 L-Methionine + 2 5'-Deoxyadenosine (R01078, EC 2.8.1.6). Catalysed by biotin synthase: Mpe_A1786.

Pimeloyl-ACP biosynthesis, BioC-BioH pathway, malonyl-ACP => pimeloyl-ACP (module M00572, partly present):
1. Malonyl-[acyl-carrier protein] => Malonyl-[acp] methyl ester. S-Adenosyl-L-methionine + Malonyl-[acyl-carrier protein] <=> S-Adenosyl-L-homocysteine + Malonyl-[acp] methyl ester (R09543, EC 2.1.1.197). Catalysed by malonyl-CoA O-methyltransferase: Mpe_A3183.
2. Malonyl-[acp] methyl ester => 3-Ketoglutaryl-[acp] methyl ester. Malonyl-[acp] methyl ester + Malonyl-[acyl-carrier protein] <=> 3-Ketoglutaryl-[acp] methyl ester + CO2 + Acyl-carrier protein (R10115, EC 2.3.1.179, 2.3.1.41). Catalysed by 3-oxoacyl-[acyl-carrier-protein] synthase I: Mpe_A1324; 3-oxoacyl-[acyl-carrier-protein] synthase II: Mpe_A0640.
3. 3-Ketoglutaryl-[acp] methyl ester => 3-Hydroxyglutaryl-[acp] methyl ester. 3-Ketoglutaryl-[acp] methyl ester + NADPH + H+ <=> 3-Hydroxyglutaryl-[acp] methyl ester + NADP+ (R10116, EC 1.1.1.100). Catalysed by 3-oxoacyl-[acyl-carrier protein] reductase: Mpe_A1327, Mpe_A0638, Mpe_A3053, Mpe_A2921.
4. 3-Hydroxyglutaryl-[acp] methyl ester => Enoylglutaryl-[acp] methyl ester. 3-Hydroxyglutaryl-[acp] methyl ester <=> Enoylglutaryl-[acp] methyl ester + H2O (R10117, EC 4.2.1.59). Catalysed by 3-hydroxyacyl-[acyl-carrier-protein] dehydratase: Mpe_A1319.
5. Enoylglutaryl-[acp] methyl ester => Glutaryl-[acp] methyl ester. Enoylglutaryl-[acp] methyl ester + NADPH + H+ <=> Glutaryl-[acp] methyl ester + NADP+ (R10118, EC 1.3.1.10). Catalysed by enoyl-[acyl-carrier protein] reductase I: Mpe_A1924.
6. Glutaryl-[acp] methyl ester => 3-Ketopimeloyl-[acp] methyl ester. Glutaryl-[acp] methyl ester + Malonyl-[acyl-carrier protein] <=> 3-Ketopimeloyl-[acp] methyl ester + CO2 + Acyl-carrier protein (R10119, EC 2.3.1.179, 2.3.1.41). Catalysed by 3-oxoacyl-[acyl-carrier-protein] synthase I: Mpe_A1324; 3-oxoacyl-[acyl-carrier-protein] synthase II: Mpe_A0640.
7. 3-Ketopimeloyl-[acp] methyl ester => 3-Hydroxypimeloyl-[acp] methyl ester. 3-Ketopimeloyl-[acp] methyl ester + NADPH + H+ <=> 3-Hydroxypimeloyl-[acp] methyl ester + NADP+ (R10120, EC 1.1.1.100). Catalysed by 3-oxoacyl-[acyl-carrier protein] reductase: Mpe_A1327, Mpe_A0638, Mpe_A3053, Mpe_A2921.
8. 3-Hydroxypimeloyl-[acp] methyl ester => Enoylpimeloyl-[acp] methyl ester. 3-Hydroxypimeloyl-[acp] methyl ester <=> Enoylpimeloyl-[acp] methyl ester + H2O (R10121, EC 4.2.1.59). Catalysed by 3-hydroxyacyl-[acyl-carrier-protein] dehydratase: Mpe_A1319.
9. Enoylpimeloyl-[acp] methyl ester => Pimeloyl-[acyl-carrier protein] methyl ester. Enoylpimeloyl-[acp] methyl ester + NADPH + H+ <=> Pimeloyl-[acyl-carrier protein] methyl ester + NADP+ (R10122, EC 1.3.1.10). Catalysed by enoyl-[acyl-carrier protein] reductase I: Mpe_A1924.
10. Pimeloyl-[acyl-carrier protein] methyl ester => Pimeloyl-[acyl-carrier protein]. Reaction R09725. No gene is listed for this step.

Further reactions:
- 8-Amino-7-(carboxyamino)nonanoate => Dethiobiotin. 8-Amino-7-(carboxyamino)nonanoate + ATP <=> Dethiobiotin + ADP + Orthophosphate (R12934, EC 6.3.3.3). Catalysed by dethiobiotin synthetase: Mpe_A0529.
- Biotin => Biotinyl-5'-AMP. ATP + Biotin <=> Diphosphate + Biotinyl-5'-AMP (R01074, EC 6.3.4.15). Catalysed by BirA family transcriptional regulator, biotin operon repressor / biotin---[acetyl-CoA-carboxylase] ligase: Mpe_A0263.
- Biotinyl-5'-AMP => Holo-[carboxylase]. Biotinyl-5'-AMP + Apo-[carboxylase] <=> AMP + Holo-[carboxylase] (R05145, EC 6.3.4.15). Catalysed by BirA family transcriptional regulator, biotin operon repressor / biotin---[acetyl-CoA-carboxylase] ligase: Mpe_A0263.

Modules complete in this genome:
- Biotin biosynthesis, pimeloyl-ACP/CoA => biotin (M00123)
